Organism: Hordeum vulgare
Source: MapMan bin assignment (PLAZA 5.0)

Genes assigned to this bin (4):
Horvu_MOREX_1H01G068900, Horvu_MOREX_4H01G322000, Horvu_MOREX_5H01G269900, Horvu_MOREX_7H01G358300

MapMan bin: Cytoskeleton organisation > microtubular network > Kinesin microtubule-based motor protein activities > motor protein (Kinesin-5)
Identifier: 20.1.3.4
Parent bin: Cytoskeleton organisation > microtubular network > Kinesin microtubule-based motor protein activities
